# Protein biosynthesis > organelle machinery > mitochondrial ribosome > small ribosomal subunit proteome > component mtRPS7

Organism: Secale cereale
Source: MapMan bin assignment (PLAZA 5.0)

Genes assigned to this bin (6):
GWHGASIY014109, GWHGASIY038025, GWHGASIY014934, GWHGASIY036722, GWHGASIY036598, GWHGASIY038024

Identifier: 17.7.1.2.6
Parent bin: Protein biosynthesis > organelle machinery > mitochondrial ribosome > small ribosomal subunit proteome
